A KEGG organism pathway
Organism: Mycobacteroides stephanolepidis (Prokaryotes > Bacteria > Actinomycetota > Mycobacteroides)
Derived from the reference map by orthology, which does not show that the pathway is active here.

Reactions
  L-Selenocysteine => L-Alanine + Hydrogen selenide. L-Selenocysteine + Reduced acceptor <=> Hydrogen selenide + L-Alanine + Acceptor (R03599, EC 4.4.1.16). Catalysed by cysteine desulfurase / selenocysteine lyase: MSTE_00213, MSTE_02685.
  Selenate => Adenylyl selenate. ATP + Selenate <=> Diphosphate + Adenylyl selenate (R04929, EC 2.7.7.4). Catalysed by bifunctional enzyme CysN/CysC: MSTE_01536, MSTE_04359; sulfate adenylyltransferase subunit 1: MSTE_01659; sulfate adenylyltransferase subunit 2: MSTE_01537, MSTE_01660, MSTE_04358.
  Se-Methyl-L-selenocysteine => Methaneselenol. Se-Methyl-L-selenocysteine + H2O <=> Pyruvate + Ammonia + Methaneselenol (R09366, EC 4.4.1.1). Catalysed by cystathionine gamma-lyase: MSTE_03264.
  L-Selenocysteine => L-Selenocystathionine. O-Phosphorylhomoserine + L-Selenocysteine <=> L-Selenocystathionine + Orthophosphate (R04944, EC 2.5.1.48). Catalysed by cystathionine gamma-synthase: MSTE_01165.
  Selenohomocysteine => L-Selenomethionine. Selenohomocysteine + 5-Methyltetrahydropteroyltri-L-glutamate <=> L-Selenomethionine + Tetrahydropteroyltri-L-glutamate (R09365, EC 2.1.1.13, 2.1.1.14). Catalysed by 5-methyltetrahydrofolate--homocysteine methyltransferase: MSTE_02064; 5-methyltetrahydropteroyltriglutamate--homocysteine methyltransferase: metE (MSTE_04794).
  L-Selenomethionine => Methaneselenol. L-Selenomethionine + H2O <=> Methaneselenol + Ammonia + 2-Oxobutanoate (R04770, EC 4.4.1.1). Catalysed by cystathionine gamma-lyase: MSTE_03264.
  L-Selenomethionine => Selenomethionyl-tRNA(Met). ATP + L-Selenomethionine + tRNA(Met) <=> AMP + Diphosphate + Selenomethionyl-tRNA(Met) (R04773, EC 6.1.1.10). Catalysed by methionyl-tRNA synthetase: metG (MSTE_01082).
  L-Selenocysteine => L-Selenocystathionine. O-Succinyl-L-homoserine + L-Selenocysteine <=> L-Selenocystathionine + Succinate (R04946, EC 2.5.1.48). Catalysed by cystathionine gamma-synthase: MSTE_01165.
  Selenate => Selenite. Selenite + H2O + Ferricytochrome c <=> Selenate + Ferrocytochrome c (R07229, EC 1.97.1.9). Catalysed by putative selenate reductase molybdopterin-binding subunit: MSTE_02894.
  Selenite => Hydrogen selenide. Hydrogen selenide + 3 NADP+ + 3 H2O <=> Selenite + 3 NADPH + 5 H+ (R03596, EC 1.8.1.9). Catalysed by thioredoxin reductase (NADPH): MSTE_02679, MSTE_05027.
  Methylselenic acid => Methaneselenol. 2 NADPH + 2 H+ + Methylselenic acid <=> 2 NADP+ + 2 H2O + Methaneselenol (R09372, EC 1.8.1.9). Catalysed by thioredoxin reductase (NADPH): MSTE_02679, MSTE_05027.

This pathway is Selenocompound metabolism - Mycobacteroides stephanolepidis.
KEGG pathway mste00450
Class: Metabolism > Metabolism of other amino acids
